Organism: Flavobacterium sinopsychrotolerans. Proteins placed by automatic annotation (unreviewed entries).

Sub-pathway: L-threonine from L-aspartate
Step 1 of 5: aspartate kinase (EC 2.7.2.4). Genes: SAMN04487942_0780 (A0A1H8J018)
  L-aspartate + ATP = 4-phospho-L-aspartate + ADP [RHEA:23776]
Step 1 of 5: aspartate kinase (EC 2.7.2.4); homoserine dehydrogenase (EC 1.1.1.3). Genes: SAMN04487942_2180 (A0A1H8N394), SAMN04487942_3081 (A0A1H8QQA4)
  L-aspartate + ATP = 4-phospho-L-aspartate + ADP [RHEA:23776]
  L-homoserine + NAD(+) = L-aspartate 4-semialdehyde + NADH + H(+) [RHEA:15757]
  L-homoserine + NADP(+) = L-aspartate 4-semialdehyde + NADPH + H(+) [RHEA:15761]
Step 2 of 5: aspartate-semialdehyde dehydrogenase (EC 1.2.1.11). Genes: asd (SAMN04487942_2913, A0A1H8Q6J0)
  L-aspartate 4-semialdehyde + phosphate + NADP(+) = 4-phospho-L-aspartate + NADPH + H(+) [RHEA:24284]
Step 4 of 5: homoserine kinase (EC 2.7.1.39). Genes: thrB (SAMN04487942_2181, A0A1H8N376)
  L-homoserine + ATP = O-phospho-L-homoserine + ADP + H(+) [RHEA:13985]
Step 5 of 5: threonine synthase (EC 4.2.3.1). Genes: SAMN04487942_2182 (A0A1H8N3K0)
  O-phospho-L-homoserine + H2O = L-threonine + phosphate [RHEA:10840]

Pathway: L-threonine biosynthesis (amino-acid biosynthesis) in Flavobacterium sinopsychrotolerans.
